Dimethylallyl diphosphate biosynthesis in Sporofaciens musculi

Class: Isoprenoid biosynthesis. Proteins placed by automatic annotation (unreviewed entries).

Sub-pathway: dimethylallyl diphosphate from (2E)-4-hydroxy-3-methylbutenyl diphosphate
Step 1 of 1: 4-hydroxy-3-methylbut-2-enyl diphosphate reductase (EC 1.17.7.4). Genes: ispH (GN277_10640, A0A7X3SIY7)
  isopentenyl diphosphate + 2 oxidized [2Fe-2S]-[ferredoxin] + H2O = (2E)-4-hydroxy-3-methylbut-2-enyl diphosphate + 2 reduced [2Fe-2S]-[ferredoxin] + 2 H(+) [RHEA:24488]
  dimethylallyl diphosphate + 2 oxidized [2Fe-2S]-[ferredoxin] + H2O = (2E)-4-hydroxy-3-methylbut-2-enyl diphosphate + 2 reduced [2Fe-2S]-[ferredoxin] + 2 H(+) [RHEA:24825]
